Bacterial cellulose biosynthesis in Polynucleobacter kasalickyi

Class: Glycan metabolism. Proteins placed by automatic annotation (unreviewed entries).

Member: cellulose synthase (UDP-forming) (EC 2.4.1.12). Genes: SAMN06296008_10736 (A0A1W2A242), SAMN06296008_10730 (A0A1W2A274)
  [(1->4)-beta-D-glucosyl](n) + UDP-alpha-D-glucose = [(1->4)-beta-D-glucosyl](n+1) + UDP + H(+) [RHEA:19929]
Other members. Genes: SAMN06296008_10731 (A0A1W2A1R4), SAMN06296008_10733 (A0A1W2A1W6), SAMN06296008_10737 (A0A1W2A2M5)
